A KEGG organism pathway
Organism: Leptidea sinapis (Wood White) (Eukaryotes > Animals > Insects > Lepidoptera)
Derived from the reference map by orthology, which does not show that the pathway is active here.

[Genes]
- Irbp (126977834): X-ray repair cross-complementing protein 5 [K10884]
- 126965952: X-ray repair cross-complementing protein 5-like [K10885]
- 126977228: DNA ligase 4-like isoform X1 [K10777; EC 6.5.1.1]
- 126966183: uncharacterized protein LOC126966183 [K10886]
- rad50 (126977365): DNA repair protein RAD50 [K10866; EC 3.6.-.-]
- mre11 (126975981): double-strand break repair protein MRE11 [K10865]
- Fen1 (126969756): flap endonuclease 1 [K04799; EC 3.1.-.-]

This pathway is Non-homologous end-joining - Leptidea sinapis (Wood White).
KEGG pathway lsin03450
Class: Genetic Information Processing > Replication and repair
